EMBL GEMs Nostoc calcicola FACHB 389: Amino acids and related molecules
Organism: Nostoc calcicola FACHB 389
4 reactions and 3 genes.
The model file names no subsystems; reactions are grouped by the subsystem or pathway that their identifiers have in BiGG, VMH, KEGG or MetaCyc, so a group may be only a fragment of its pathway.

1. 2 3 diketo 5 methylthiopentyl 1 phosphate enolase (DM1PE), EC 3.1.3.77, 5.3.2.5
   2,3-diketo-5-methylthio-1-phosphopentane <=> H+ + 2 hydroxy 3 keto 5 methylthiopentenyl 1 phosphate  (cytosol)

2. 2 hydroxy 3 keto 5 methylthiopentenyl 1 phosphate phophatase (HKM1PP)
   H2O + 2 hydroxy 3 keto 5 methylthiopentenyl 1 phosphate => H+ + Phosphate + 1 2 dihydroxy 3 keto 5 methylthiopentene  (cytosol)
   Genes: WP_073639265.1

3. Ornithine transacetylase (ORNTAC_1), EC 2.3.1.35
   N2-Acetyl-L-ornithine + L-Glutamate <=> N-Acetyl-L-glutamate + L Ornithine  (cytosol)
   Genes: WP_073641383.1

4. Tryptophanase  L cysteine (TRPAS1), EC 4.4.1.1, 4.4.1.28, 4.4.1.8
   L-Cysteine + H2O => H+ + Hydrogen sulfide + Ammonium + Pyruvate  (cytosol)
   Genes: WP_073640135.1

Genes: WP_073639265.1, WP_073641383.1, WP_073640135.1